Tetrahydrofolate biosynthesis in Micromonospora polyrhachis

Class: Cofactor biosynthesis. Proteins placed by automatic annotation (unreviewed entries).

Sub-pathway: 2-amino-4-hydroxy-6-hydroxymethyl-7,8-dihydropteridine diphosphate from 7,8-dihydroneopterin triphosphate
Step 3 of 4: dihydroneopterin aldolase (EC 4.1.2.25). Genes: FHR38_003224 (A0A7W7WPR0)
  7,8-dihydroneopterin = 6-hydroxymethyl-7,8-dihydropterin + glycolaldehyde [RHEA:10540]
Step 4 of 4: 2-amino-4-hydroxy-6-hydroxymethyldihydropteridine diphosphokinase (EC 2.7.6.3). Genes: FHR38_003225 (A0A7W7WQH5)
  6-hydroxymethyl-7,8-dihydropterin + ATP = (7,8-dihydropterin-6-yl)methyl diphosphate + AMP + H(+) [RHEA:11412]

Sub-pathway: 7,8-dihydrofolate from 2-amino-4-hydroxy-6-hydroxymethyl-7,8-dihydropteridine diphosphate and 4-aminobenzoate
Step 1 of 2: dihydropteroate synthase (EC 2.5.1.15). Genes: FHR38_003223 (A0A7W7STK1)
  (7,8-dihydropterin-6-yl)methyl diphosphate + 4-aminobenzoate = 7,8-dihydropteroate + diphosphate [RHEA:19949]

Not placed at a step:
Other members. Genes: FHR38_003498 (A0A7W7WQ85)
